N-glycan degradation in Hypsizygus marmoreus

Class: Glycan metabolism. Proteins placed by automatic annotation (unreviewed entries).

Other members. Genes: mndA (Hypma_004042, A0A369J9Q0)
